Pathway: Benzoate degradation - Streptomyces durmitorensis
KEGG pathway sdur00362
Organism: Streptomyces durmitorensis (Prokaryotes > Bacteria > Actinomycetota > Streptomyces)
Derived from the reference map by orthology, which does not show that the pathway is active here.
Class: Metabolism > Xenobiotics biodegradation and metabolism

Reactions
* 2-Oxo-2,3-dihydrofuran-5-acetate => 3-Oxoadipate. 2-Oxo-2,3-dihydrofuran-5-acetate + H2O <=> 3-Oxoadipate (R02991, EC 3.1.1.24). Catalysed by 3-oxoadipate enol-lactonase: pcaD (M4V62_00560); 3-oxoadipate enol-lactonase / 4-carboxymuconolactone decarboxylase: pcaD (M4V62_08150), pcaC (M4V62_09500).
* Cyclohexane-1-carboxylate => trans-4-Hydroxycyclohexanecarboxylate. Cyclohexane-1-carboxylate + 2 Reduced ferredoxin + Oxygen + 2 H+ <=> trans-4-Hydroxycyclohexanecarboxylate + 2 Oxidized ferredoxin + H2O (R13327, EC 1.14.15.40). Catalysed by 3-phenylpropionate/trans-cinnamate dioxygenase ferredoxin reductase component: M4V62_28555, M4V62_30560.
* 2-Hydroxymuconate semialdehyde => 2-Hydroxymuconate. 2-Hydroxymuconate semialdehyde + NAD+ + H2O <=> 2-Hydroxymuconate + NADH + H+ (R02762, EC 1.2.1.85). Catalysed by aminomuconate-semialdehyde/2-hydroxymuconate-6-semialdehyde dehydrogenase: M4V62_28355.
* 3-Oxoadipyl-CoA => Succinyl-CoA + Acetyl-CoA. Succinyl-CoA + Acetyl-CoA <=> CoA + 3-Oxoadipyl-CoA (R00829, EC 2.3.1.16). Catalysed by acetyl-CoA acyltransferase: M4V62_11410, M4V62_29350.
* 3,4-Dihydroxybenzoate => 3-Carboxy-cis,cis-muconate. 3,4-Dihydroxybenzoate + Oxygen <=> 3-Carboxy-cis,cis-muconate (R01631, EC 1.13.11.3). Catalysed by protocatechuate 3,4-dioxygenase, alpha subunit: pcaG (M4V62_08140); protocatechuate 3,4-dioxygenase, beta subunit: pcaH (M4V62_08135).
* 3-Carboxy-cis,cis-muconate => 2-Carboxy-2,5-dihydro-5-oxofuran-2-acetate. 2-Carboxy-2,5-dihydro-5-oxofuran-2-acetate <=> 3-Carboxy-cis,cis-muconate (R03307, EC 5.5.1.2). Catalysed by 3-carboxy-cis,cis-muconate cycloisomerase: M4V62_08145.
* 2-Carboxy-2,5-dihydro-5-oxofuran-2-acetate <=> 2-Oxo-2,3-dihydrofuran-5-acetate. 2-Carboxy-2,5-dihydro-5-oxofuran-2-acetate <=> 2-Oxo-2,3-dihydrofuran-5-acetate + CO2 (R03470, EC 4.1.1.44). Catalysed by 3-oxoadipate enol-lactonase / 4-carboxymuconolactone decarboxylase: pcaD, pcaC.
* 4-Hydroxybenzoate <=> 3,4-Dihydroxybenzoate. 4-Hydroxybenzoate + Oxygen + NADPH + H+ <=> 3,4-Dihydroxybenzoate + NADP+ + H2O (R01298, EC 1.14.13.2). Catalysed by p-hydroxybenzoate 3-monooxygenase: M4V62_39265, M4V62_25120.
* 3-Hydroxypimeloyl-CoA => 3-Oxopimeloyl-CoA. 3-Hydroxypimeloyl-CoA + NAD+ <=> 3-Oxopimeloyl-CoA + NADH + H+ (R05305, EC 1.1.1.35). Catalysed by 3-hydroxyacyl-CoA dehydrogenase / enoyl-CoA hydratase / 3-hydroxybutyryl-CoA epimerase: M4V62_07810.
* 3-Oxopimeloyl-CoA => Glutaryl-CoA. 3-Oxopimeloyl-CoA + CoA <=> Glutaryl-CoA + Acetyl-CoA (R05586, EC 2.3.1.16). Catalysed by acetyl-CoA acyltransferase: M4V62_11410, M4V62_29350.
* Glutaryl-CoA => Crotonoyl-CoA. Glutaryl-CoA + Electron-transferring flavoprotein <=> Crotonoyl-CoA + Reduced electron-transferring flavoprotein + CO2 (R02488, EC 1.3.8.6). Catalysed by glutaryl-CoA dehydrogenase: M4V62_36610, M4V62_32870.
* Crotonoyl-CoA => (S)-3-Hydroxybutanoyl-CoA. (S)-3-Hydroxybutanoyl-CoA <=> Crotonoyl-CoA + H2O (R03026, EC 4.2.1.17). Catalysed by enoyl-CoA hydratase: M4V62_05190, M4V62_14290; 3-hydroxyacyl-CoA dehydrogenase / enoyl-CoA hydratase / 3-hydroxybutyryl-CoA epimerase: M4V62_07810.
* (S)-3-Hydroxybutanoyl-CoA => Acetoacetyl-CoA. (S)-3-Hydroxybutanoyl-CoA + NADP+ <=> Acetoacetyl-CoA + NADPH + H+ (R01976, EC 1.1.1.157). Catalysed by 3-hydroxybutyryl-CoA dehydrogenase: M4V62_09155, M4V62_43335, M4V62_00790, M4V62_05230, M4V62_14795, M4V62_21295, M4V62_34080.
* Acetoacetyl-CoA => Acetyl-CoA. 2 Acetyl-CoA <=> CoA + Acetoacetyl-CoA (R00238, EC 2.3.1.16, 2.3.1.9). Catalysed by acetyl-CoA C-acetyltransferase: M4V62_38045, M4V62_07815, M4V62_08210, M4V62_14720, M4V62_19275, M4V62_25150, M4V62_29205; acetyl-CoA acyltransferase: M4V62_11410, M4V62_29350.
* 4-Methoxybenzoate => 4-Hydroxybenzoate. 4-Methoxybenzoate + Reduced acceptor + Oxygen <=> 4-Hydroxybenzoate + Formaldehyde + Acceptor + H2O (R01306, EC 1.14.99.15). Catalysed by 4-methoxybenzoate monooxygenase (O-demethylating): M4V62_39870.

Compounds on the reference map, across all species
Pyruvate; Acetyl-CoA; Oxaloacetate; Acetaldehyde; Catechol; Succinyl-CoA; Phenol; 4-Hydroxybenzoate; Benzoate; 2,3-Dihydroxybenzoate; 3,4-Dihydroxybenzoate; Acetoacetyl-CoA; Benzoyl-CoA; Glutaryl-CoA; Hydroquinone; 3-Hydroxybenzoate; 2-Hydroxy-2,4-pentadienoate; 2,5-Dihydroxybenzoate; 2-Hydroxymuconate semialdehyde; 3-Oxoadipate; Crotonoyl-CoA; Pimeloyl-CoA; (S)-3-Hydroxybutanoyl-CoA; 3-Carboxy-cis,cis-muconate; 2-Carboxy-2,5-dihydro-5-oxofuran-2-acetate; Benzene; Resorcinol; 2-Maleylacetate; 3-Oxoadipyl-CoA; Glutaconyl-1-CoA; cis,cis-Muconate; 2-Hydroxymuconate; 4-Methoxybenzoate; Benzene-1,2,4-triol; 4-Hydroxybenzoyl-CoA; gamma-Oxalocrotonate; 2-Oxo-2,3-dihydrofuran-5-acetate; 4-Hydroxy-2-oxopentanoate; 2-Pyrone-4,6-dicarboxylate; 3-Hydroxy-cis,cis-muconate; 4-Oxocyclohexanecarboxylate; cis-1,2-Dihydrobenzene-1,2-diol; 4-Carboxy-4-hydroxy-2-oxoadipate; (1E,3E)-4-Hydroxybuta-1,3-diene-1,2,4-tricarboxylate; trans-4-Hydroxycyclohexanecarboxylate; (1E)-4-Oxobut-1-ene-1,2,4-tricarboxylate; 3-Carboxy-2-hydroxymuconate semialdehyde; 4-Carboxy-2-hydroxymuconate semialdehyde; 3-Carboxy-2,5-dihydro-5-oxofuran-2-acetate; 2-Hydroxy-2-hydropyrone-4,6-dicarboxylate; Parapyruvate; 4-Methylene-2-oxoglutarate; (1R,6S)-1,6-Dihydroxycyclohexa-2,4-diene-1-carboxylate; Cyclohexa-1,5-diene-1-carbonyl-CoA; 2-Aminobenzenesulfonate; 3-Sulfocatechol; 3-Hydroxypimeloyl-CoA; 3-Oxopimeloyl-CoA; 6-Carboxyhex-2-enoyl-CoA; 6-Hydroxycyclohex-1-ene-1-carbonyl-CoA; Cyclohexa-2,5-diene-1-carbonyl-CoA; Cyclohexa-1,4-diene-1-carbonyl-CoA; Cyclohex-1-ene-1-carbonyl-CoA; 2-Hydroxycyclohexane-1-carbonyl-CoA; 2-Oxocyclohexane-1-carbonyl-CoA; 6-Oxocyclohex-1-ene-1-carbonyl-CoA; Cyclohexane-1-carboxylate; Cyclohexane-1-carbonyl-CoA; 5-Carboxy-2-pentenoyl-CoA; (S)-5-Oxo-2,5-dihydrofuran-2-acetate; 3,4-Didehydroadipyl-CoA; 3,4-Didehydroadipyl-CoA semialdehyde; 2,3-Epoxy-2,3-dihydrobenzoyl-CoA; 2,6-Dihydroxybenzoate; cis-4-Hydroxycyclohexane-1-carboxylate; 4-Oxocyclohex-2-ene-1-carboxylate; 4-Oxocyclohex-2,5-dienecarboxylate

Related pathways
* Glycolysis / Gluconeogenesis; Citrate cycle (TCA cycle); Tyrosine metabolism; Phenylalanine metabolism; Chlorocyclohexane and chlorobenzene degradation; Aminobenzoate degradation; Folate biosynthesis
